Pathway: Tropane, piperidine and pyridine alkaloid biosynthesis - Auxenochlorella protothecoides
KEGG pathway apro00960
Organism: Auxenochlorella protothecoides (Eukaryotes > Plants > Green algae > Trebouxiophyceae)
Genes are placed on KEGG's reference pathway by orthology. The organism may not use every step.
Class: Metabolism > Biosynthesis of other secondary metabolites

## Reactions
Cadaverine => 5-Aminopentanal. Cadaverine + H2O + Oxygen <=> 5-Aminopentanal + Ammonia + Hydrogen peroxide (R06740, EC 1.4.3.21). Catalysed by primary-amine oxidase: F751_0581, F751_5328.
L-Phenylalanine <=> Phenylpyruvate. L-Phenylalanine + 2-Oxoglutarate <=> Phenylpyruvate + L-Glutamate (R00694, EC 2.6.1.1, 2.6.1.9). Catalysed by aspartate aminotransferase, chloroplastic: F751_4882; histidinol-phosphate aminotransferase: F751_5293; aspartate aminotransferase, cytoplasmic: F751_0301; bifunctional aspartate aminotransferase and glutamate/aspartate-prephenate aminotransferase: F751_2191.
N-Methylputrescine => 1-Methylpyrrolinium. N-Methylputrescine + Oxygen + H+ <=> 1-Methylpyrrolinium + Hydrogen peroxide + Ammonia (R04027, EC 1.4.3.21). Catalysed by primary-amine oxidase: F751_0581, F751_5328.
Tropinone => Tropine. Tropine + NADP+ <=> Tropinone + NADPH + H+ (R02832, EC 1.1.1.206). Catalysed by tropinone reductase I: F751_1390.

## Compounds on the reference map, across all species
L-Lysine; L-Phenylalanine; Putrescine; Phenylpyruvate; Nicotinate; L-Isoleucine; L-Pipecolate; (S)-2,3,4,5-Tetrahydropyridine-2-carboxylate; Tropine; Nicotine; Tropinone; N-Methylnicotinate; Cocaine; Tropate; Atropine; Cadaverine; Piperidine; Scopolamine; L-Hyoscyamine; Pseudotropine; 13-Hydroxylupanine; N-Methylputrescine; 6-Amino-2-oxohexanoate; (6S)-Hydroxyhyoscyamine; Piperine; L-2-Aminoadipate 6-semialdehyde; Delta1-Piperideine-2-carboxylate; 13-(2-Methylcrotonoyl)oxylupanine; Phenyllactate; Senecionine; Retronecine; 1-Methylpyrrolinium; Hygrine; Anabasine; Piperideine; Pelletierine; L-(+)-Anaferine; N-Methylpelletierine; Slaframine; sym-Homospermidine; Cuscohygrine; Nornicotine; Lobeline; Anatabine; Lobelanine; (-)-Sedamine; Swainsonine; Cytisine; Lupanine; Lupinine; (-)-Sparteine; Calystegin A3; Ecgonine; Littorine; Pseudopelletierine; Trachelanthamidine; Ecgonine methyl ester; Pseudoecgonine; Pseudoecgonyl-CoA; Acetyltropine; Acetylpseudotropine; Anatalline; 5-Aminopentanal; Senecionine N-oxide; (R)-Phenyllactyl-CoA; 3,6-Dihydronicotinic acid; 1-Indolizidinone; 3,6-Dihydropyridine; 17-Oxosparteine; 4-(1-Methyl-2-pyrrolidinyl)-3-oxobutanoate; Phenyllactylglucose; Hyoscyamine aldehyde

## Related pathways
Lysine biosynthesis; Arginine and proline metabolism; Phenylalanine metabolism; Phenylalanine, tyrosine and tryptophan biosynthesis; Nicotinate and nicotinamide metabolism; Biotin metabolism
